MapMan bin: RNA biosynthesis > DNA-dependent RNA polymerase (Pol) complexes > Pol II catalytic components
Species: Lactuca sativa
Database: MapMan bin assignment (PLAZA 5.0)
Identifier: 15.1.2
Parent bin: RNA biosynthesis > DNA-dependent RNA polymerase (Pol) complexes
Child terms with annotated genes: RNA biosynthesis > DNA-dependent RNA polymerase (Pol) complexes > Pol II catalytic components > subunit 1 (1); RNA biosynthesis > DNA-dependent RNA polymerase (Pol) complexes > Pol II catalytic components > subunit 2 (2)

RNA biosynthesis > DNA-dependent RNA polymerase (Pol) complexes > Pol II catalytic components > subunit 1 (1):
- Lsat_1_v5_gn_1_12220

RNA biosynthesis > DNA-dependent RNA polymerase (Pol) complexes > Pol II catalytic components > subunit 2 (2):
- Lsat_1_v5_gn_7_21201
- Lsat_1_v5_gn_7_21221
